Sec pathway in Trueperella pyogenes TP6375

Genome GCF_000612055.1 (Actinomycetota); 6 of 9 orthologous groups present.

- SecA, Preprotein translocase subunit SecA (COG0653): CQ11_RS09825 (WP_025297043.1, 949 aa)
- SecE, Preprotein translocase subunit SecE (COG0690): CQ11_RS04775 (WP_024963351.1, 76 aa)
- SecY, Preprotein translocase subunit SecY (COG0201): CQ11_RS04590 (WP_024964442.1, 428 aa)
- Srp, Signal recognition particle GTPase Srp/Ffh (COG0541): CQ11_RS02080 (WP_025295884.1, 513 aa)
- FtsY, Signal recognition particle GTPase FtsY (COG0552): CQ11_RS02085 (WP_025295885.1, 397 aa)
- YidC, Membrane protein insertase Oxa1/YidC/SpoIIIJ (COG0706): CQ11_RS07435 (WP_025296675.1, 381 aa)
Not found in this genome: SecB (COG1952), SecG (COG1314), Oxa1 (COG1422)
